LPS lipid A biosynthesis in Nitrosococcus wardiae

Class: Bacterial outer membrane biogenesis. Proteins placed by automatic annotation (unreviewed entries).

Member: UDP-N-acetylglucosamine diphosphorylase (EC 2.7.7.23); glucosamine-1-phosphate N-acetyltransferase (EC 2.3.1.157). Genes: glmU (E3U44_04195, A0A4P7BXF9)
  N-acetyl-alpha-D-glucosamine 1-phosphate + UTP + H(+) = UDP-N-acetyl-alpha-D-glucosamine + diphosphate [RHEA:13509]
  alpha-D-glucosamine 1-phosphate + acetyl-CoA = N-acetyl-alpha-D-glucosamine 1-phosphate + CoA + H(+) [RHEA:13725]
Member: UDP-3-O-(3-hydroxymyristoyl)glucosamine N-acyltransferase (EC 2.3.1.191). Genes: lpxD (E3U44_06620, A0A4P7BVZ1)
  a UDP-3-O-[(3R)-3-hydroxyacyl]-alpha-D-glucosamine + a (3R)-hydroxyacyl-[ACP] = a UDP-2-N,3-O-bis[(3R)-3-hydroxyacyl]-alpha-D-glucosamine + holo-[ACP] + H(+) [RHEA:53836]
Member: lipid-A-disaccharide synthase (EC 2.4.1.182). Genes: lpxB (E3U44_17155, A0A4P7C3A5)
  a lipid X + a UDP-2-N,3-O-bis[(3R)-3-hydroxyacyl]-alpha-D-glucosamine = a lipid A disaccharide + UDP + H(+) [RHEA:67828]
